Organism: Gigaspora margarita. Proteins placed by automatic annotation (unreviewed entries).

Sub-pathway: (S)-allantoin from urate
Step 1 of 3: factor independent urate hydroxylase (EC 1.7.3.3). Genes: F8M41_013202 (A0A8H4ASF5)
  urate + O2 + H2O = 5-hydroxyisourate + H2O2 [RHEA:21368]

Pathway: urate degradation (purine metabolism) in Gigaspora margarita.
